A KEGG organism pathway
Organism: Candidatus Giovannonibacteria bacterium NC_groundwater_467_Ag_B-0.1um_47_26 (Prokaryotes > Bacteria > Bacteria incertae sedis > Bacteria candidate phyla)
Genes are placed on KEGG's reference pathway by orthology. The organism may not use every step.
Only part of this genome's gene assignments is listed here.

Reactions
L-Aspartate <=> L-Asparagine. ATP + L-Aspartate + L-Glutamine + H2O <=> AMP + Diphosphate + L-Asparagine + L-Glutamate (R00578, EC 6.3.5.4). Catalysed by asparagine synthase (glutamine-hydrolysing): asnB (HYW15_01420).

Name of this pathway: Alanine, aspartate and glutamate metabolism - Candidatus Giovannonibacteria bacterium NC_groundwater_467_Ag_B-0.1um_47_26
KEGG pathway gbg00250
Class: Metabolism > Amino acid metabolism
